Pentose phosphate pathway in unclassified Sutterella (metagenomic species pangenome msp_1116)
Subsystem of Gut microbiome atlas model msp_1116, a genome-scale metabolic model of unclassified Sutterella (metagenomic species pangenome msp_1116). It holds 11 reactions.
The model file names no subsystems; reactions are grouped by the subsystem or pathway that their identifiers have in BiGG, VMH, KEGG or MetaCyc, so a group may be only a fragment of its pathway.

- Ribose 1-phosphate <-> ribose-5-phosphate in the cytosol. D-Ribose 1,5-phosphomutase (EC 5.4.2.2, 5.4.2.7), no gene assigned.
- ATP + ribose-5-phosphate -> AMP + PRPP in the cytosol. ATP:D-ribose-5-phosphate pyrophosphotransferase (EC 2.7.6.1), no gene assigned.
- deoxyribose-5-phosphate <-> Acetaldehyde + Glyceraldehyde3-phosphate in the cytosol. 2-Deoxy-D-ribose-5-phosphate acetaldehyde-lyase (EC 4.1.2.4), no gene assigned.
- Glyceraldehyde3-phosphate + Sedoheptulose7-phosphate -> ribose-5-phosphate + D-Xylulose5-phosphate in the cytosol. Sedoheptulose-7-phosphate:D-glyceraldehyde-3-phosphate (EC 2.2.1.1), no gene assigned.
- D-Ribulose5-phosphate <-> D-Xylulose5-phosphate in the cytosol. D-Ribulose-5-phosphate 3-epimerase (EC 5.1.3.1), no gene assigned.
- Glyceraldehyde3-phosphate + Sedoheptulose7-phosphate <-> D-fructose-6-phosphate + D-Erythrose4-phosphate in the cytosol. Sedoheptulose-7-phosphate:D-glyceraldehyde-3-phosphate (EC 2.2.1.2), no gene assigned.
- 2-Keto-3-deoxy-6-phosphogluconate <-> Pyruvate + Glyceraldehyde3-phosphate in the cytosol. 2-dehydro-3-deoxy-D-gluconate-6-phosphate (EC 4.1.2.14), no gene assigned.
- NAD + beta-D-Glucose <-> NADH + H+ + Gluconolactone in the cytosol. beta-D-Glucose:NAD+ 1-oxoreductase (EC 1.1.1.47), no gene assigned.
- NADP + beta-D-Glucose <-> NADPH + H+ + Gluconolactone in the cytosol. beta-D-Glucose:NADP+ 1-oxoreductase (EC 1.1.1.47), no gene assigned.
- ATP + 2-keto-3-deoxygluconate -> ADP + 2-Keto-3-deoxy-6-phosphogluconate in the cytosol. ATP:2-dehydro-3-deoxy-D-gluconate 6-phosphotransferase (EC 2.7.1.45), no gene assigned.
- ATP + Glycerate -> ADP + 2-Phospho-D-glycerate in the cytosol. glycerate kinase (EC 2.7.1.31), no gene assigned.